One subsystem of EMBL GEMs Aromatoleum aromaticum EbN1, a genome-scale metabolic model of Aromatoleum aromaticum EbN1: 3 reactions and 5 genes.
The model file names no subsystems; reactions are grouped by the subsystem or pathway that their identifiers have in BiGG, VMH, KEGG or MetaCyc, so a group may be only a fragment of its pathway.

1. Glycerol-3-phosphate dehydrogenase (FAD), EC 1.1.99.5
   Flavin adenine dinucleotide oxidized + Glycerol 3-phosphate → Dihydroxyacetone phosphate + Flavin adenine dinucleotide reduced  (cytosol)
   Genes: WP_011238337.1

2. Isobutyryl-CoA mutase, EC 5.4.99.13
   Butanoyl-CoA ⇌ Isobutyryl-CoA  (cytosol)
   Genes: WP_011236984.1 and WP_011236985.1

3. 3-oxoacid CoA-transferase (Succinyl-CoA: acetoacetate), EC 2.8.3.5
   Acetoacetate + Succinyl-CoA → Acetoacetyl-CoA + Succinate  (cytosol)
   Genes: WP_011238471.1 or (WP_011238470.1 and WP_011238471.1)

Genes: WP_011238337.1, WP_011236984.1, WP_011236985.1, WP_011238471.1, WP_011238470.1

Subsystem: Central Metabolism